Pathway: RNA polymerase - Paenibacillus algicola
KEGG pathway palo03020
Organism: Paenibacillus algicola (Prokaryotes > Bacteria > Bacilli > Paenibacillus)
Projected from a reference pathway through KEGG orthologs, so not all of it need apply to this organism.
Class: Genetic Information Processing > Transcription

[Genes]
  E6C60_0122: DNA-directed RNA polymerase delta subunit [K03048]
  E6C60_1646: DNA-directed RNA polymerase, omega subunit [K03060; EC 2.7.7.6]
  E6C60_3709: DNA-directed RNA polymerase subunit alpha [K03040; EC 2.7.7.6]
  E6C60_3741: DNA-directed RNA polymerase, beta subunit [K03046; EC 2.7.7.6]
  E6C60_3742: DNA-directed RNA polymerase subunit beta [K03043; EC 2.7.7.6]
